Klebsiella_quasipneumoniae_IF2SW_P1 (RamanLab/Metabolic-Modelling-of-the-ISS-Microbiome), a genome-scale metabolic model of Klebsiella quasipneumoniae: subsystems with one or two reactions
The model file names no subsystems; reactions are grouped by the subsystem or pathway that their identifiers have in BiGG, VMH, KEGG or MetaCyc, so a group may be only a fragment of its pathway.

Lysine degradation
- 2-Oxo-6-aminocaproate => H2O + H+ + delta1-Piperideine-2-carboxylate in the cytosol. 6-Amino-2-oxohexanoate cyclation, no gene assigned.

Transport, Endoplasmic Reticular
- O2 [extracellular space] <=> O2 [cytosol]. O2 transport via diffusion, no gene assigned.

Lipid A-core biosynthesis (E. coli K-12)
- kdo2-lipid a + 3 H+ + ADP-L-glycero-D-manno-heptose => heptosyl-kdo2-lipidA + ADP in the cytosol. heptosyltransferase I (LPS core synthesis) (EC 2.4.-.-), no gene assigned.
- ADP-L-glycero-D-manno-heptose + heptosyl-kdo2-lipidA => heptosyl-heptosyl-kdo2-lipidA + ADP in the cytosol. heptosyltransferase II (LPS core synthesis) (EC 2.-.-.-), no gene assigned.

Membrane Lipid Metabolism
- Dodecanoyl-ACP + Malonyl-acyl-carrierprotein- + NADPH => CO2 + ACP + NADP + HMA in the cytosol. 3-hydroxy-myristoyl-ACP synthesis, no gene assigned.

Nucleotide Metabolism
- ADP + PPi => AMP + Triphosphate in the cytosol. adenylate kinase (Inorganic triphosphate), no gene assigned.

Propanoate metabolism
- 2-Oxopropanal + Phosphate => Glycerone-phosphate in the cytosol. glycerone-phosphate phosphate-lyase (methylglyoxal-forming) (EC 4.2.3.3), no gene assigned.

Fatty Acid Degradation
- 7 Acetyl-CoA + 5 H2O2 + 6 NADH + 7 H+ => 6 NAD + 5 O2 + 6 H2O + Tetradecenoyl-CoA + 6 CoA in the cytosol. Fatty acid oxidation (double bond on odd num. carbon), peroxisomal, no gene assigned.

sedoheptulose bisphosphate bypass
- ADP + H+ + Sedoheptulose 1,7-bisphosphate => ATP + Sedoheptulose7-phosphate in the cytosol. ATP:Sedoheptulose 7-phosphate 1-phosphotransferase (EC 2.7.1.11), no gene assigned.

Pantothenate and CoA biosynthesis
- apo-ACP + CoA => Adenosine 3-5-bisphosphate + ACP in the cytosol. CoA:apo-[acyl-carrier-protein] pantetheinephosphotransferase (EC 2.7.8.-, 2.7.8.7), no gene assigned.

Glycine, serine and threonine metabolism
- NAD + 1-Aminopropan-2-ol => H+ + Aminoacetone + NADH in the cytosol. (R)-1-Aminopropan-2-ol:NAD+ oxidoreductase (EC 1.1.1.75), no gene assigned.
- O2 + Aminoacetone + H2O => H2O2 + NH3 + 2-Oxopropanal in the cytosol. Aminoacetone:oxygen oxidoreductase(deaminating)(flavin-containing) (EC 1.4.3.4, 1.4.3.21), no gene assigned.

Steroid biosynthesis
- Lanosterol => Squalene 2,3-oxide in the cytosol. (S)-2,3-Epoxysqualene mutase (cyclizing, lanosterol-forming) (EC 5.4.99.7), no gene assigned.
- NADP + H2O + Squalene 2,3-oxide => Supraene + H+ + O2 + NADPH in the cytosol. squalene,NADPH:oxygen oxidoreductase (2,3-epoxidizing) (EC 1.14.99.7, 1.14.13.132), no gene assigned.

D-Alanine metabolism
- 2 D-Alanine + ATP => ADP + H+ + Ala-Ala + Phosphate in the cytosol. D-AlanineD-Alanine ligase (ADP-forming) (EC 6.3.2.4), no gene assigned.

hydrogen oxidation III (anaerobic, NADP)
- NADPH + H+ => H2 + NADP in the cytosol. hydrogen:NADP+ oxidoreductase (EC 1.12.1.3), no gene assigned.

Transport, periplasmatic
- ddca [extracellular space] => ddca [cytosol]. Fatty acid permease, no gene assigned.

Transport, Outer Membrane
- Heme [extracellular space] => Heme [cytosol]. EX_pheme_e, no gene assigned.
- Cu2+ [extracellular space] + H+ [cytosol] => H+ [extracellular space] + Cu2+ [cytosol]. copper transport out via proton antiport, no gene assigned.

Coenzymes and prosthetic groups
- NADH + 2dmmq7 + H+ + CO2 + PPi => 1-4-Dihydroxy-2-naphthoate + all-trans-Heptaprenyl diphosphate + NAD in the cytosol. 1,4-dihydroxy-2-naphthoate octaprenyltransferase, no gene assigned.

Cysteine Metabolism
- Adenosine 3-5-bisphosphate + H2O => AMP + Phosphate in the cytosol. Adenosine 3',5'-bisphosphate 3'-phosphohydrolase (EC 3.1.3.7), no gene assigned.

D-Glutamine and D-glutamate metabolism
- ATP + UDP-MurNAc + L-Alanine => Phosphate + UDP-N-acetylmuramoyl-L-alanine + H+ + ADP in the cytosol. UDP-N-acetylmuramate:L-alanine ligase (ADP-forming) (EC 6.3.2.8), no gene assigned.
- D-Glutamate + UDP-N-acetylmuramoyl-L-alanine + ATP => Phosphate + ADP + UDP-N-acetylmuramoyl-L-alanyl-D-glutamate + H+ in the cytosol. UDP-N-acetylmuramoyl-L-alanine:D-glutamate ligase(ADP-forming) (EC 6.3.2.9), no gene assigned.

Glyoxylate and dicarboxylate metabolism
- Glyoxalate + H2O + O2 => Oxalate + H+ + H2O2 in the cytosol. Glyoxylate:oxygen oxidoreductase (EC 1.2.3.5), no gene assigned.
- 2 H+ + L-Glutamine + 2-Oxoglutarate + 2 Reducedferredoxin => 2 L-Glutamate + 2 Oxidizedferredoxin in the cytosol. L-Glutamate:ferredoxin oxidoreductase (transaminating) (EC 1.4.7.1), no gene assigned.

Valine, leucine and isoleucine biosynthesis
- H2O + L-Isoleucine + NAD => NH3 + 3MOP + H+ + NADH in the cytosol. L-Isoleucine:NAD+ oxidoreductase(deaminating) (EC 1.4.1.9), no gene assigned.

Cysteine and methionine metabolism
- H+ + PPi + Phosphate + S-Adenosyl-L-methionine => H2O + L-Methionine + ATP in the cytosol. ATP:L-methionine S-adenosyltransferase (EC 2.5.1.6), no gene assigned.

(aminomethyl)phosphonate degradation
- H2O + PPi => H+ + 2 Phosphate in the cytosol. diphosphate phosphohydrolase (EC 3.6.1.1), no gene assigned.

Cofactor and Prosthetic Group Biosynthesis
- CoA + 1-4-Dihydroxy-2-naphthoate => Succinylbenzoyl-CoA in the cytosol. O-Succinylbenzoyl-CoA 1,4-dihydroxy-2-naphthoate-lyase (EC 4.1.3.36), no gene assigned.

Cell wall biosynthesis
- 2 H+ + UMP + Phosphate + N-Acetyl-D-glucosamine => 2 H2O + UDP-N-acetylglucosamine in the cytosol. Tag O reaction for initiation of teichoic acid, no gene assigned.

Nucleotide Salvage Pathway
- dTMP + PPi + 2 H+ => TTP + H2O in the cytosol. Nucleoside triphosphate pyrophosphorylase (dttp) (EC 3.6.1.-), no gene assigned.

Pyruvate metabolism
- PPi + Oxaloacetate => Phosphoenolpyruvate + CO2 + Phosphate in the cytosol. diphosphate:oxaloacetate carboxy-lyase (transphosphorylating;phosphoenolpyruvate-forming) (EC 4.1.1.38), no gene assigned.
- ATP + Pyruvate + H2O => Phosphate + Phosphoenolpyruvate + AMP + 3 H+ in the cytosol. ATP:pyruvate,water phosphotransferase (EC 2.7.9.2), no gene assigned.

superpathway of ergosterol biosynthesis I
- H+ + NADP + 2 PPi + Supraene => 2 Farnesyldiphosphate + NADPH in the cytosol. Squalene synthase (EC 2.5.1.21), no gene assigned.

Thiamine metabolism
- ATP + Thiamin => TPP + AMP + H+ in the cytosol. ATP:thiamine diphosphotransferase (EC 2.7.6.2), no gene assigned.

Riboflavin metabolism
- Riboflavin + Phosphate => H2O + FMN in the cytosol. Riboflavin-5-phosphate phosphohydrolase (acid optimum) (EC 3.1.3.2, 3.1.3.102, 3.1.3.-), no gene assigned.
- 2 H+ + FMN + AMP => H2O + FAD in the cytosol. FAD nucleotidohydrolase (EC 3.6.1.18, 3.6.1.9), no gene assigned.

superpathway of chorismate metabolism
- Farnesylfarnesylgeraniol + 1-4-Dihydroxy-2-naphthoate => PPi + 2-Demethylmenaquinol 8 + CO2 in the cytosol. 1,4-dihydroxy-2-naphthoate octaprenyltransferase (EC 2.5.1.74), no gene assigned.
- 2-Demethylmenaquinol 8 + S-Adenosyl-L-methionine => H+ + S-Adenosyl-homocysteine + Menaquinol 8 in the cytosol. S-adenosylmethione:2-demthylmenaquinole methyltransferase (menaquinone 8) (EC 2.1.1.163), no gene assigned.

Vitamin B6 metabolism
- D-Ribulose5-phosphate + L-Glutamine + Glyceraldehyde3-phosphate => H+ + Phosphate + L-Glutamate + Pyridoxal phosphate + 3 H2O in the cytosol. Pyridoxal 5-phosphate synthase, no gene assigned.

Carbon fixation in photosynthetic organisms
- D-fructose-6-phosphate + Glyceraldehyde3-phosphate => D-Xylulose5-phosphate + D-Erythrose4-phosphate in the cytosol. D-Fructose 6-phosphate:D-glyceraldehyde-3-phosphate glycolaldehyde transferase (EC 2.2.1.1), no gene assigned.
- D-Erythrose4-phosphate + Glycerone-phosphate => Sedoheptulose 1,7-bisphosphate in the cytosol. Sedoheptulose 1,7-bisphosphate D-glyceraldehyde-3-phosphate-lyase (EC 4.1.2.-, 4.1.2.13), no gene assigned.

Nicotinate and nicotinamide metabolism
- PPi + 2 H+ + AMP + NAD => Deamido-NAD + NH3 + ATP in the cytosol. deamido-NAD+:ammonia ligase (AMP-forming) (EC 6.3.1.5, 6.3.5.1), no gene assigned.
- Deamido-NAD + PPi => ATP + Nicotinate ribonucleotide in the cytosol. ATP:nicotinamide-nucleotide adenylyltransferase (EC 2.7.7.1, 2.7.7.18), no gene assigned.

hydrogen oxidation II (aerobic, NAD)
- NADH + H+ => NAD + H2 in the cytosol. Hydrogen:NAD+ oxidoreductase (EC 1.12.1.2, 1.12.1.5), no gene assigned.

L-isoleucine degradation I
- NAD + 3MOP + CoA => NADH + 2-Methylbutyryl-CoA + CO2 in the cytosol. (S)-3-methyl-2-oxopentanoate:NAD+ 2-oxidoreductase (CoA-methylbutanoylating) (EC 1.2.1.-, 1.2.1.25), no gene assigned.

Transport, Vacuolar
- L-Tyrosine [extracellular space] + H+ [extracellular space] => H+ [cytosol] + L-Tyrosine [cytosol]. TYRt6 (EC 2.A.3.1.-), no gene assigned.

Cell Envelope Biosynthesis
- ACP + tetradecenoate => H2O + Tetradecenoyl-ACP in the cytosol. fatty-acyl-ACP hydrolase (EC 3.1.2.14), no gene assigned.

Alanine, aspartate and glutamate metabolism
- L-Glutamine + H2O => NH3 + L-Glutamate in the cytosol. L-Glutamine amidohydrolase (EC 3.5.1.38, 6.3.5.4, 3.5.1.2, 6.3.5.5), no gene assigned.

L-leucine degradation I
- CoA + NAD + 4MOP => Isovaleryl-CoA + CO2 + NADH in the cytosol. 4-methyl-2-oxopentanoate:NAD+ oxidoreductase (CoA-mehtylpropanoylating) (EC 1.2.1.25), no gene assigned.

Fatty acid oxidation
- ACP + hexadecenoate => Hexadecenoyl-ACP + H2O in the cytosol. fatty-acyl-ACP hydrolase (EC 3.1.2.14), no gene assigned.

Fatty acid synthesis
- 7 CO2 + 7 ACP + 8 H2O + 16 NADP + Octadecanoyl-ACP => 15 H+ + Acetoacetyl-ACP + 16 NADPH + 7 Malonyl-acyl-carrierprotein- in the cytosol. Fatty acid biosynthesis (n-C18:0), no gene assigned.

Vitamins and Cofactor Biosynthesis
- 2 Cob(I)yrinate diamide + NAD + H+ => 2 Cob(II)yrinate diamide + NADH in the cytosol. cob(II)yrinic acid a,c-diamide reductase, no gene assigned.

Valine, leucine and isoleucine degradation
- O2 + H2O + L-Isoleucine => H2O2 + NH3 + 3MOP in the cytosol. L-Isoleucine:oxygen oxidoreductase (deaminating) (EC 1.4.3.2), no gene assigned.
- NAD + H2O + L-Leucine => 4MOP + NADH + H+ + NH3 in the cytosol. L-leucine:NAD+ oxidoreductase(deaminating) (EC 1.4.1.9), no gene assigned.

Fatty Acid Metabolism
- 8 Acetyl-CoA + 7 NADH + 2 H+ + 6 FADH2 + PPi + AMP => 8 CoA + hexadecenoate + 7 NAD + ATP + 6 FAD + 7 H2O in the cytosol. Fatty acid oxidation (n-C16:1), no gene assigned.

Oxidative Phosphorylation
- 2-Demethylmenaquinol 8 [cytosol] + 2 H+ [extracellular space] => 2 H+ [cytosol] + 2-Demethylmenaquinone 8 [cytosol] + H2 [cytosol]. Hydrogenase (Demethylmenaquinone-8: 2 protons) (EC 1.18.99.1), no gene assigned.

Vitamin B12 metabolism
- Precorrin 3B => H+ + 0.5 O2 + Precorrin 3A in the cytosol. Precorrin 3A + Oxygen <=> Precorrin 3B, no gene assigned.

oxalate biosynthesis
- Acetate + Oxalate + H+ => Oxaloacetate + H2O in the cytosol. Oxaloacetate acetylhydrolase (EC 3.7.1.1), no gene assigned.